Tetrahydrofolate biosynthesis in Ruania alba

Class: Cofactor biosynthesis. Proteins placed by automatic annotation (unreviewed entries).

Sub-pathway: 2-amino-4-hydroxy-6-hydroxymethyl-7,8-dihydropteridine diphosphate from 7,8-dihydroneopterin triphosphate
Step 4 of 4: 2-amino-4-hydroxy-6-hydroxymethyldihydropteridine diphosphokinase (EC 2.7.6.3); dihydroneopterin aldolase (EC 4.1.2.25). Genes: SAMN04488554_3596 (A0A1H5MUQ3)
  6-hydroxymethyl-7,8-dihydropterin + ATP = (7,8-dihydropterin-6-yl)methyl diphosphate + AMP + H(+) [RHEA:11412]
  7,8-dihydroneopterin = 6-hydroxymethyl-7,8-dihydropterin + glycolaldehyde [RHEA:10540]

Sub-pathway: 7,8-dihydrofolate from 2-amino-4-hydroxy-6-hydroxymethyl-7,8-dihydropteridine diphosphate and 4-aminobenzoate
Step 1 of 2: dihydropteroate synthase (EC 2.5.1.15). Genes: SAMN04488554_3595 (A0A1H5MS57)
  (7,8-dihydropterin-6-yl)methyl diphosphate + 4-aminobenzoate = 7,8-dihydropteroate + diphosphate [RHEA:19949]

Sub-pathway: 5,6,7,8-tetrahydrofolate from 7,8-dihydrofolate
Step 1 of 1: dihydrofolate reductase (EC 1.5.1.3). Genes: SAMN04488554_0505 (A0A1H5CXL9)
  (6S)-5,6,7,8-tetrahydrofolate + NADP(+) = 7,8-dihydrofolate + NADPH + H(+) [RHEA:15009]

Not placed at a step:
Other members. Genes: SAMN04488554_3859 (A0A1H5N3S1)
